MapMan bin: Phytohormone action > signalling peptides > NCRP (non-cysteine-rich-peptide) category > CIF-peptide activity > TWS-precursor polypeptide (TWS1)
Species: Olea europaea
Database: MapMan bin assignment (PLAZA 5.0)
Identifier: 11.10.1.4.1
Parent bin: Phytohormone action > signalling peptides > NCRP (non-cysteine-rich-peptide) category > CIF-peptide activity

Genes assigned to this bin (2):
- Oeu057368.1
- Oeu059079.1
